Anaplerotic Reactions in Lactobacillus thailandensis DSM 22698 JCM 13996
Subsystem of EMBL GEMs Lactobacillus thailandensis DSM 22698 JCM 13996, a genome-scale metabolic model of Lactobacillus thailandensis DSM 22698 JCM 13996. It holds 3 reactions and 1 gene.
The model file names no subsystems; reactions are grouped by the subsystem or pathway that their identifiers have in BiGG, VMH, KEGG or MetaCyc, so a group may be only a fragment of its pathway.

- L-Malate + Nicotinamide adenine dinucleotide phosphate -> CO2 + Nicotinamide adenine dinucleotide phosphate - reduced + Pyruvate in the cytosol. Malic enzyme (NADP) (EC 1.1.1.40), no gene assigned.
- H2O + Diphosphate -> H+ + 2 Phosphate in the cytosol. Inorganic diphosphatase (EC 3.6.1.1), encoded by WP_054749333.1.
- H2O + Inorganic triphosphate -> H+ + Phosphate + Diphosphate in the cytosol. Inorganic triphosphatase (EC 3.6.1.25), encoded by WP_054749333.1.